MapMan bin: Nucleotide metabolism > deoxynucleotides > catabolism > deoxyguanidine triphosphatase (VEN4)
Species: Zea mays
Database: MapMan bin assignment (PLAZA 5.0)
Identifier: 6.3.3.3
Parent bin: Nucleotide metabolism > deoxynucleotides > catabolism

Genes assigned to this bin (2):
- LOC103649905 (deoxynucleoside triphosphate triphosphohydrolase SAMHD1 homolog)
- LOC103634732 (deoxynucleoside triphosphate triphosphohydrolase SAMHD1 homolog)
